Ubiquinone biosynthesis in Janthinobacterium violaceinigrum

Class: Cofactor biosynthesis. Proteins placed by automatic annotation (unreviewed entries).

Member: chorismate lyase (EC 4.1.3.40). Genes: ubiC (GCN75_17710, A0A6I1HXT3)
  chorismate = 4-hydroxybenzoate + pyruvate [RHEA:16505]
Member: 4-hydroxybenzoate polyprenyltransferase (EC 2.5.1.39). Genes: ubiA (GCN75_27110, A0A6I1HJW1)
  all-trans-octaprenyl diphosphate + 4-hydroxybenzoate = 4-hydroxy-3-(all-trans-octaprenyl)benzoate + diphosphate [RHEA:27782]
Member: 2-methoxy-6-polyprenyl-1,4-benzoquinol methylase (EC 2.1.1.201); demethylmenaquinone methyltransferase (EC 2.1.1.163). Genes: ubiE (GCN75_16350, A0A6I1I5W5)
  a 2-methoxy-6-(all-trans-polyprenyl)benzene-1,4-diol + S-adenosyl-L-methionine = a 5-methoxy-2-methyl-3-(all-trans-polyprenyl)benzene-1,4-diol + S-adenosyl-L-homocysteine + H(+) [RHEA:28286]
  a 2-demethylmenaquinol + S-adenosyl-L-methionine = a menaquinol + S-adenosyl-L-homocysteine + H(+) [RHEA:42640]
Member: 4-hydroxy-3-polyprenylbenzoate decarboxylase (EC 4.1.1.98). Genes: ubiD (GCN75_18060, A0A6I1IGQ6)
  a 4-hydroxy-3-(all-trans-polyprenyl)benzoate + H(+) = a 2-(all-trans-polyprenyl)phenol + CO2 [RHEA:41680]
Member: 3-demethylubiquinol 3-O-methyltransferase (EC 2.1.1.64); 2-polyprenyl-6-hydroxyphenol methylase (EC 2.1.1.222). Genes: ubiG (GCN75_20260, A0A6I1I3E4)
  a 3-demethylubiquinol + S-adenosyl-L-methionine = a ubiquinol + S-adenosyl-L-homocysteine + H(+) [RHEA:44380]
  a 3-(all-trans-polyprenyl)benzene-1,2-diol + S-adenosyl-L-methionine = a 2-methoxy-6-(all-trans-polyprenyl)phenol + S-adenosyl-L-homocysteine + H(+) [RHEA:31411]
Member: 3-demethoxyubiquinol 3-hydroxylase (EC 1.14.99.60). Genes: coq7 (GCN75_22055, A0A6I1I2C7)
  a 5-methoxy-2-methyl-3-(all-trans-polyprenyl)benzene-1,4-diol + AH2 + O2 = a 3-demethylubiquinol + A + H2O [RHEA:50908]
Other members. Genes: GCN75_19950 (A0A6I1HWS1), ubiK (GCN75_19740, A0A6I1HXZ3), ubiV (GCN75_11745, A0A6I1I136), ubiT (GCN75_11750, A0A6I1I165), ubiU (GCN75_11740, A0A6I1I1C5), ubiB (GCN75_16365, A0A6I1I9L9), ubiJ (GCN75_16360, A0A6I1I9R3), GCN75_08415 (A0A6I1IAC6)
